Thiamine metabolism - Ictalurus punctatus (channel catfish)
KEGG pathway ipu00730
Organism: Ictalurus punctatus (channel catfish) (Eukaryotes > Animals > Fishes > Siluriformes)
Genes are placed on KEGG's reference pathway by orthology. The organism may not use every step.
Class: Metabolism > Metabolism of cofactors and vitamins

[Reactions]
  Thiamin monophosphate => Thiamine. Thiamin monophosphate + H2O <=> Thiamine + Orthophosphate (R02135, EC 3.1.3.1, 3.1.3.2). Catalysed by alkaline phosphatase: alpl (108255202), alpi.1 (108270517), alpi.2 (108270538), alp3 (108277610); low molecular weight phosphotyrosine protein phosphatase: acp1 (108275819).
  Thiamine => Thiamin diphosphate. ATP + Thiamine <=> AMP + Thiamin diphosphate (R00619, EC 2.7.6.2). Catalysed by thiamine pyrophosphokinase: tpk1 (100528878).
  Thiamin diphosphate => Thiamin monophosphate. Thiamin diphosphate + H2O <=> Thiamin monophosphate + Orthophosphate (R00615, EC 3.6.1.15). Catalysed by nucleoside-triphosphatase: ntpcr (100528829).
  Thiamin triphosphate => Thiamin diphosphate. Thiamin triphosphate + H2O <=> Thiamin diphosphate + Orthophosphate (R00618, EC 3.6.1.28). Catalysed by thiamine-triphosphatase: thtpa (108256428).
  Thiamin diphosphate => Thiamin triphosphate. Thiamin diphosphate + ADP <=> Thiamin triphosphate + AMP (R11319, EC 2.7.4.3). Catalysed by adenylate kinase: ak2 (100528636), ak8 (108255384), ak5l (108255392), ak7a (108257562), ak1 (108260195), ak5 (108267592), 108269777, ak7b (108269780), ak4 (108271776).
  [Enzyme]-cysteine + L-Cysteine => [Enzyme]-S-sulfanylcysteine. [Enzyme]-cysteine + L-Cysteine <=> [Enzyme]-S-sulfanylcysteine + L-Alanine (R07460, EC 2.8.1.7). Catalysed by cysteine desulfurase: nfs1 (108255141).
